Pathway: Integrated stress response (ISR) signaling pathway - Dechloromonas denitrificans
KEGG pathway dden04156
Organism: Dechloromonas denitrificans (Prokaryotes > Bacteria > Betaproteobacteria > Dechloromonas)
The steps and any description are KEGG's general ones. This genome's genes are matched to them by orthology.
Class: Cellular Processes > Cell growth and death

Genes:
- htpG (KI615_13945): molecular chaperone HtpG [K04079]
- KI615_02840: tRNA-Met [K14230]
- KI615_03625: tRNA-Ile [K14230]
- KI615_05255: tRNA-Met [K14230]
- KI615_18630: tRNA-Met [K14230]
- dnaK (KI615_17315): molecular chaperone DnaK [K04043]
- groL (KI615_02810): chaperonin GroEL [K04077; EC 5.6.1.7]
